EMBL GEMs Thermodesulfobacterium hveragerdense DSM 12571: Central Metabolism
Organism: Thermodesulfobacterium hveragerdense DSM 12571
4 reactions and 3 genes.
The model file names no subsystems; reactions are grouped by the subsystem or pathway that their identifiers have in BiGG, VMH, KEGG or MetaCyc, so a group may be only a fragment of its pathway.

1. Fumarate reductase / succinate dehydrogenase (irreversible) (periplasmic, membrane potential dissipating) (FRD2rpp)
   Menaquinone 8 [cytosol] + Succinate [cytosol] + 2 H+ [periplasm] => Fumarate [cytosol] + 2 H+ [cytosol] + Menaquinol 8 [cytosol]

2. Gamma-hydroxybutyrate dehydrogenase (NADPH) (GHBDHy), EC 1.1.1.-, 1.1.1.
   H+ + NADPH + Succinic semialdehyde <=> Gamma-hydroxybutyrate + NADP+  (cytosol)
   Genes: WP_028840738.1

3. Inositol 2-dehydrogenase (INS2D), EC 1.1.1.18
   Myo-Inositol + NAD+ => H+ + NADH + 2-Inosose  (cytosol)
   Genes: WP_038041949.1

4. Pyruvate,phosphate dikinase. (PPDK), EC 2.7.9.1
   ATP + Phosphate + Pyruvate => AMP + H+ + Phosphoenolpyruvate + Diphosphate  (cytosol)
   Genes: WP_028841223.1